Organism: Schizosaccharomyces japonicus yFS275. Proteins placed by automatic annotation (unreviewed entries).

Sub-pathway: dimethylallyl diphosphate from isopentenyl diphosphate
Step 1 of 1: isopentenyl-diphosphate Delta-isomerase (EC 5.3.3.2). Genes: idi1 (SJAG_04307, B6K6H5)
  isopentenyl diphosphate = dimethylallyl diphosphate [RHEA:23284]

Pathway: dimethylallyl diphosphate biosynthesis (isoprenoid biosynthesis) in Schizosaccharomyces japonicus yFS275.
